Pathway: Ascorbate and aldarate metabolism - Streptomyces genisteinicus
KEGG pathway sgj00053
Organism: Streptomyces genisteinicus (Prokaryotes > Bacteria > Actinomycetota > Streptomyces)
Genes are placed on KEGG's reference pathway by orthology. The organism may not use every step.
Class: Metabolism > Carbohydrate metabolism

[Reactions]
UDP-glucose => UDP-glucuronate. UDP-glucose + H2O + 2 NAD+ <=> UDP-glucuronate + 2 NADH + 2 H+ (R00286, EC 1.1.1.22). Catalysed by UDPglucose 6-dehydrogenase: IAG43_12310.
L-Galactose => L-Galactono-1,4-lactone. L-Galactose + NAD+ <=> L-Galactono-1,4-lactone + NADH + H+ (R07675, EC 1.1.1.122). Catalysed by D-threo-aldose 1-dehydrogenase: IAG43_29320.
D-Glucuronolactone <=> D-Glucarate. D-Glucuronolactone + NAD+ + 2 H2O <=> D-Glucarate + NADH + H+ (R02957, EC 1.2.1.3). Catalysed by aldehyde dehydrogenase (NAD+): IAG43_17465, IAG43_19815, IAG43_05995.
D-Glucarate <=> 5-Dehydro-4-deoxy-D-glucarate. D-Glucarate <=> 5-Dehydro-4-deoxy-D-glucarate + H2O (R02752, EC 4.2.1.40). Catalysed by glucarate dehydratase: IAG43_32935.
5-Dehydro-4-deoxy-D-glucarate <=> 2,5-Dioxopentanoate. 5-Dehydro-4-deoxy-D-glucarate <=> 2,5-Dioxopentanoate + H2O + CO2 (R02279, EC 4.2.1.41). Catalysed by 5-dehydro-4-deoxyglucarate dehydratase: IAG43_06910.
2,5-Dioxopentanoate <=> 2-Oxoglutarate. 2,5-Dioxopentanoate + NADP+ + H2O <=> 2-Oxoglutarate + NADPH + H+ (R00264, EC 1.2.1.3). Catalysed by aldehyde dehydrogenase (NAD+): IAG43_17465, IAG43_19815, IAG43_05995.
D-Glucarate <=> 2-Dehydro-3-deoxy-D-glucarate. D-Glucarate <=> 2-Dehydro-3-deoxy-D-glucarate + H2O (R08056, EC 4.2.1.40). Catalysed by glucarate dehydratase: IAG43_32935.
D-Galacturonate => D-Galactaro-1,5-lactone. D-Galacturonate + NAD+ <=> D-Galactaro-1,5-lactone + NADH + H+ (R10841, EC 1.1.1.203). Catalysed by uronate dehydrogenase: IAG43_06915.
